Organism: Deinococcus koreensis. Proteins placed by automatic annotation (unreviewed entries).

Member: 3-hydroxyacyl-CoA dehydrogenase (EC 1.1.1.35). Genes: CVO96_13715 (A0A2K3V0G2), CVO96_13930 (A0A2K3V0K8)
  a (3S)-3-hydroxyacyl-CoA + NAD(+) = a 3-oxoacyl-CoA + NADH + H(+) [RHEA:22432]

Pathway: fatty acid beta-oxidation (lipid metabolism) in Deinococcus koreensis.
